Translation factors in Cellulophaga algicola DSM 14237

Genome GCF_000186265.1 (Bacteroidota); 11 of 21 orthologous groups present.

- SUI1, Translation initiation factor 1 (eIF-1/SUI1) (COG0023): CELAL_RS19075 (WP_013552530.1, 109 aa)
- TufA, Translation elongation factor EF-Tu, a GTPase (COG0050): CELAL_RS11780 (WP_013551135.1, 395 aa)
- Pth, Peptidyl-tRNA hydrolase (COG0193; EC 3.1.1.29): CELAL_RS09420 (WP_013550680.1, 209 aa)
  an N-acyl-L-alpha-aminoacyl-tRNA + H2O = an N-acyl-L-amino acid + a tRNA + H(+)
- PrfA, Protein chain release factor RF1 (COG0216): CELAL_RS01965 (WP_041557425.1, 358 aa)
- Efp, Translation elongation factor P (EF-P)/translation initiation factor 5A (eIF-5A) (COG0231): CELAL_RS20655 (WP_013552855.1, 188 aa)
- Tsf, Translation elongation factor EF-Ts (COG0264): CELAL_RS10130 (WP_013550816.1, 319 aa)
- InfC, Translation initiation factor IF-3 (COG0290): CELAL_RS12865 (WP_085951518.1, 183 aa)
- FusA, Translation elongation factor EF-G, a GTPase (COG0480): CELAL_RS03100 (WP_013549458.1, 710 aa)
- InfB, Translation initiation factor IF-2, a GTPase (COG0532): CELAL_RS10200 (WP_013550828.1, 958 aa)
- PrfB, Protein chain release factor PrfB (COG1186): CELAL_RS06590 (WP_013550125.1, 133 aa), CELAL_RS17120 (WP_245529702.1, 365 aa)
- PrfC, Peptide chain release factor RF-3 (COG4108): CELAL_RS11835 (WP_013551145.1, 529 aa)
Not found in this genome: InfA (COG0361), SUI2 (COG1093), GCD2 (COG1184), eRF1 (COG1503), GCD7 (COG1601), TIF6 (COG1976), EFB1 (COG2092), SelB (COG3276), TEF1 (COG5256), GCD11 (COG5257)
